EMBL GEMs Auricoccus indicus S31: Glycolysis / Gluconeogenesis
Organism: Auricoccus indicus S31
18 reactions and 19 genes.
The model file names no subsystems; reactions are grouped by the subsystem or pathway that their identifiers have in BiGG, VMH, KEGG or MetaCyc, so a group may be only a fragment of its pathway.

1. Enolase, EC 4.2.1.11
   D-Glycerate 2-phosphate <-> H2O + Phosphoenolpyruvate  (cytosol)
   Genes: WP_077140755.1

2. Pyruvate kinase, EC 2.7.1.40
   ADP + H+ + Phosphoenolpyruvate -> ATP + Pyruvate  (cytosol)
   Genes: WP_077140556.1

3. L-lactate dehydrogenase, EC 1.1.1.27
   L-Lactate + NAD+ <-> H+ + NADH + Pyruvate  (cytosol)
   Genes: WP_077139722.1

4. Pyruvate dehydrogenase, EC 2.3.1.12
   CoA + NAD+ + Pyruvate -> Acetyl-CoA + CO2 + NADH  (cytosol)
   Genes: (WP_077140020.1 and WP_077140021.1 and WP_077140022.1) or (WP_077140019.1 and WP_077140020.1 and WP_077140021.1 and WP_077140022.1)

5. Glycine-cleavage complex, EC 1.8.1.4
   NAD+ + Dihydrolipolprotein -> H+ + NADH + Lipoylprotein  (cytosol)
   Genes: WP_077140022.1

6. Hexokinase (D-glucose:ATP), EC 2.7.1.2
   ATP + D-Glucose -> ADP + D-Glucose 6-phosphate + H+  (cytosol)
   Genes: WP_077140165.1

7. Glucose-6-phosphate isomerase, EC 5.3.1.9
   D-Glucose 6-phosphate <-> D-Fructose 6-phosphate  (cytosol)
   Genes: WP_077140679.1

8. Phosphofructokinase, EC 2.7.1.11
   ATP + D-Fructose 6-phosphate -> ADP + D-Fructose 1,6-bisphosphate + H+  (cytosol)
   Genes: WP_077140557.1

9. Fructose-bisphosphate aldolase, EC 4.1.2.13
   D-Fructose 1,6-bisphosphate <-> Dihydroxyacetone phosphate + Glyceraldehyde 3-phosphate  (cytosol)
   Genes: WP_077139845.1

10. Triose-phosphate isomerase, EC 5.3.1.1
   Dihydroxyacetone phosphate <-> Glyceraldehyde 3-phosphate  (cytosol)
   Genes: WP_077140757.1

11. Glyceraldehyde-3-phosphate dehydrogenase, EC 1.2.1.59
   Glyceraldehyde 3-phosphate + NAD+ + Phosphate <-> 3-Phospho-D-glyceroyl phosphate + H+ + NADH  (cytosol)
   Genes: WP_077140547.1 or WP_077140759.1

12. Glyceraldehyde-3-phosphate dehydrogenase (NAD(P)+) (phosphorylating), EC 1.2.1.59
   3-Phospho-D-glyceroyl phosphate + H+ + NADPH -> Glyceraldehyde 3-phosphate + NADP+ + Phosphate  (cytosol)
   Genes: WP_077140547.1

13. Phosphoglycerate kinase, EC 2.7.2.3
   3-Phospho-D-glycerate + ATP <-> 3-Phospho-D-glyceroyl phosphate + ADP  (cytosol)
   Genes: WP_077140758.1

14. Fructose-bisphosphatase, EC 3.1.3.11
   D-Fructose 1,6-bisphosphate + H2O -> D-Fructose 6-phosphate + Phosphate  (cytosol)
   Genes: WP_077139769.1

15. Phosphoglycerate mutase, EC 5.4.2.12
   D-Glycerate 2-phosphate <-> 3-Phospho-D-glycerate  (cytosol)
   Genes: WP_077140756.1

16. Glycogen phosphorylase
   Glycogen + Phosphate -> D-Glucose 1-phosphate  (cytosol)

17. Glucose-1-phosphate adenylyltransferase, EC 2.7.7.27
   ATP + D-Glucose 1-phosphate + H+ -> ADPglucose + Diphosphate  (cytosol)
   Genes: WP_077140634.1

18. Glycogen synthase (ADPGlc), EC 2.4.1.21
   ADPglucose -> ADP + Glycogen + H+  (cytosol)
   Genes: WP_077140244.1

Genes: WP_077140755.1, WP_077139845.1, WP_077139769.1, WP_077140547.1, WP_077140759.1, WP_077140022.1, WP_077140244.1, WP_077140634.1, WP_077140165.1, WP_077139722.1, WP_077140020.1, WP_077140021.1, WP_077140019.1, WP_077140557.1, WP_077140679.1, WP_077140758.1, WP_077140756.1, WP_077140556.1, WP_077140757.1